Cysteine Metabolism in Acholeplasma laidlawii PG 8A
Subsystem of EMBL GEMs Acholeplasma laidlawii PG 8A, a genome-scale metabolic model of Acholeplasma laidlawii PG 8A. It holds 4 reactions and 4 genes.
The model file names no subsystems; reactions are grouped by the subsystem or pathway that their identifiers have in BiGG, VMH, KEGG or MetaCyc, so a group may be only a fragment of its pathway.

1. Sulfate adenyltransferase, EC 2.7.7.4
   ATP + GTP + H2O + Sulfate => Adenosine 5'-phosphosulfate + GDP + Phosphate + Diphosphate  (cytosol)
   Genes: WP_012242145.1

2. Adenylyl-sulfate kinase, EC 2.7.1.25
   Adenosine 5'-phosphosulfate + ATP => ADP + H+ + 3'-Phosphoadenylyl sulfate  (cytosol)
   Genes: WP_012242960.1

3. Phosphoadenylyl-sulfate reductase (thioredoxin), EC 1.8.4.8
   3'-Phosphoadenylyl sulfate + Reduced thioredoxin => 2 H+ + Adenosine 3',5'-bisphosphate + Sulfite + Oxidized thioredoxin  (cytosol)
   Genes: WP_012242079.1

4. 3',5'-bisphosphate nucleotidase, EC 3.1.3.7
   H2O + Adenosine 3',5'-bisphosphate => AMP + Phosphate  (cytosol)
   Genes: WP_012242648.1

Genes: WP_012242960.1, WP_012242648.1, WP_012242079.1, WP_012242145.1